UMP biosynthesis via salvage pathway in Desulfobotulus mexicanus

Class: Pyrimidine metabolism. Proteins placed by automatic annotation (unreviewed entries).

Sub-pathway: UMP from uracil
Step 1 of 1: uracil phosphoribosyltransferase (EC 2.4.2.9). Genes: upp (FIM25_13310, A0A5S5MDL8)
  UMP + diphosphate = 5-phospho-alpha-D-ribose 1-diphosphate + uracil [RHEA:13017]
